Pathway: Bacterial secretion system - Pseudomonas glycinae
KEGG pathway pgy03070
Organism: Pseudomonas glycinae (Prokaryotes > Bacteria > other Gammaproteobacteria > Pseudomonas)
Genes are placed on KEGG's reference pathway by orthology. The organism may not use every step.
Class: Environmental Information Processing > Membrane transport

Gram-negative bacteria secrete a wide range of proteins whose functions include biogenesis of organelles, such as pilli and flagella, nutrient acquisition, virulence, and efflux of drugs and other toxins. Six distinct secretion systems have been shown to mediate protein export through the inner and outer membranes of Gram-negative bacteria. These pathways are highly conserved throughout the Gram-negative bacterial species. In Gram-positive bacteria, secreted proteins are commonly translocated across the single membrane by the Sec pathway or the two-arginine (Tat) pathway.

Genes
- AWU82_22295: channel protein TolC [K12340]
- AWU82_02970: secretion type II protein [K02453]
- gspD (AWU82_12325): type II secretion system protein GspD [K02453]
- AWU82_12280: general secretion pathway protein GspC [K02452]
- AWU82_02895: type II secretion system F family protein [K02455]
- gspF (AWU82_12335): type II secretion system protein GspF [K02455]
- gspG (AWU82_02900): type II secretion system protein GspG [K02456]
- AWU82_02975: type II secretion system protein [K02456]
- AWU82_02980: type II secretion system protein [K02456]
- gspG (AWU82_12305): type II secretion system protein GspG [K02456]
- gspH (AWU82_12275): type II secretion system protein GspH [K02457]
- gspI (AWU82_12300): type II secretion system protein GspI [K02458]
- AWU82_12270: prepilin-type N-terminal cleavage/methylation domain-containing protein [K02459]
- AWU82_12310: HxcX atypical pseudopilin [K02460]
- AWU82_12315: type II secretion system protein GspL [K02461]
- AWU82_12320: type II secretion system protein M [K02462]
- AWU82_02945: type II/IV secretion system protein [K02454; EC 7.4.2.8]
- AWU82_07730: type II/IV secretion system protein [K02454; EC 7.4.2.8]
- gspE (AWU82_12330): type II secretion system protein GspE [K02454; EC 7.4.2.8]
- secD (AWU82_27185): protein translocase subunit SecD [K03072]
- secF (AWU82_27180): protein translocase subunit SecF [K03074]
- AWU82_17635: preprotein translocase subunit SecE [K03073]
- AWU82_20005: preprotein translocase subunit SecG [K03075]
- AWU82_17470: preprotein translocase subunit SecY [K03076]
- AWU82_27190: preprotein translocase subunit YajC [K03210]
- AWU82_06400: membrane protein insertase YidC [K03217]
- AWU82_26135: preprotein translocase subunit SecA [K03070; EC 7.4.2.8]
- AWU82_08170: signal recognition particle-docking protein FtsY [K03110]
- AWU82_21510: protein-export chaperone SecB [K03071]
- AWU82_18785: signal recognition particle protein [K03106; EC 3.6.5.4]
- AWU82_29320: signal recognition particle protein [K03106; EC 3.6.5.4]
- tatB (AWU82_29910): Sec-independent protein translocase TatB [K03117]
- tatC (AWU82_21730): twin-arginine translocase subunit TatC [K03118]
- AWU82_11395: ShlB/FhaC/HecB family hemolysin secretion/activation protein [K11017]
- AWU82_11390: filamentous hemagglutinin N-terminal domain-containing protein [K11016]
- AWU82_04880: type VI secretion protein [K11904]
- AWU82_06990: type VI secretion system tip protein VgrG [K11904]
- AWU82_07090: type VI secretion system tip protein VgrG [K11904]
- AWU82_10845: type VI secretion system tip protein VgrG [K11904]
- AWU82_14055: type VI secretion system tip protein VgrG [K11904]
- AWU82_15455: type VI secretion system tip protein VgrG [K11904]
- AWU82_22115: type VI secretion system tip protein VgrG [K11904]
- AWU82_03255: type VI secretion system tube protein Hcp [K11903]
- AWU82_04850: type VI secretion system tube protein Hcp [K11903]
- AWU82_15460: type VI secretion system tube protein Hcp [K11903]
- AWU82_07060: type VI secretion system lipoprotein TssJ [K11906]
- icmF (AWU82_07075): type VI secretion system membrane subunit TssM [K11891]
- AWU82_07070: hypothetical protein [K11892]
- clpV (AWU82_07040): type VI secretion system ATPase TssH [K11907]
- AWU82_07080: serine/threonine-protein phosphatase [K11915; EC 3.1.3.16]
